Organism: Glycine max
Source: MapMan bin assignment (PLAZA 5.0)

Poly(A) polymerase activity (13):
Glyma.05G242502, LOC100527139, LOC100527545, LOC100783237, LOC100784473, LOC100789721, LOC100791351, LOC100798218, LOC100802620, LOC100809403, LOC100815801, LOC100816915, LOC100819294

Cleavage and Specificity Factor (CPSF) complex (23):
LOC100799266, LOC100814997, LOC100810420, LOC100789876, LOC100787159, LOC100808703, Glyma.11G170602, LOC100798536, LOC100776979, LOC100791889, LOC100779360, LOC100802826, LOC100777002, Glyma.11G171003, LOC100806136, LOC100796817, LOC100306388, LOC100788493, LOC100785543, Glyma.11G170601, LOC100813876, LOC100803769, LOC100801803

Cleavage Stimulatory Factor (CstF) complex (8):
LOC100806489, LOC100794399, LOC100799377, Glyma.04G160301, LOC100809908, LOC548018, LOC100811481, LOC100801770

Cleavage Factor I (CF-Im) complex (8):
LOC100791216, LOC100811056, LOC100813748, LOC100782869, LOC100306068, LOC100813510, LOC100813702, LOC100790200

Cleavage Factor II (CF-IIm) complex (9):
- LOC100811629 (polyadenylation and cleavage factor homolog 4)
- LOC100807857 (polyadenylation and cleavage factor homolog 4)
- Glyma.20G242900
- LOC100787354 (polyadenylation and cleavage factor homolog 4)
- LOC100794796 (polyadenylation and cleavage factor homolog 4)
- LOC102662711 (polyadenylation and cleavage factor homolog 4)
- LOC100788958 (polyadenylation and cleavage factor homolog 4)
- LOC100780061 (protein CLP1 homolog)
- LOC102662278 (polyadenylation and cleavage factor homolog 4-like)

MapMan bin: RNA processing > RNA 3'-end processing > mRNA polyadenylation
Identifier: 16.3.1
Parent bin: RNA processing > RNA 3'-end processing
Child terms with annotated genes: RNA processing > RNA 3'-end processing > mRNA polyadenylation > poly(A) RNA polymerase activity (13); RNA processing > RNA 3'-end processing > mRNA polyadenylation > Cleavage and Polyadenylation Specificity Factor (CPSF) complex (23); RNA processing > RNA 3'-end processing > mRNA polyadenylation > Cleavage Stimulatory Factor (CstF) complex (8); RNA processing > RNA 3'-end processing > mRNA polyadenylation > Cleavage Factor I (CF-Im) complex (8); RNA processing > RNA 3'-end processing > mRNA polyadenylation > Cleavage Factor II (CF-IIm) complex (9)
